MapMan bin: Protein homeostasis > ubiquitin-proteasome system > ubiquitin-fold protein conjugation > UFM conjugation > UFM-activating E1 protein
Species: Chenopodium quinoa
Database: MapMan bin assignment (MapMan store resource 546)
Identifier: 19.2.2.6.2
Parent bin: Protein homeostasis > ubiquitin-proteasome system > ubiquitin-fold protein conjugation > UFM conjugation

Genes assigned to this bin (2):
- aur62029613-ra
- aur62034824-ra
